MapMan bin: Cellular respiration > oxidative phosphorylation > cytochrome c oxidase complex
Species: Glycine max
Database: MapMan bin assignment (MapMan store resource 533)
Identifier: 2.4.5
Parent bin: Cellular respiration > oxidative phosphorylation
Child terms with annotated genes: Cellular respiration > oxidative phosphorylation > cytochrome c oxidase complex > core components (19); Cellular respiration > oxidative phosphorylation > cytochrome c oxidase complex > plant-specific components (11); Cellular respiration > oxidative phosphorylation > cytochrome c oxidase complex > accessory assembly components (20)

Cellular respiration > oxidative phosphorylation > cytochrome c oxidase complex > core components (19):
afr34298.1, LOC100794661, LOC102665439, LOC100526898, LOC100527520, LOC100801050, LOC100306272, afr34332.1, LOC100780641, LOC100499808, afr34306.1, LOC100819356, LOC100500524, LOC100780886, LOC100804495, LOC100527245, LOC100818321, COX2, LOC100820564

Cellular respiration > oxidative phosphorylation > cytochrome c oxidase complex > plant-specific components (11):
- glyma.02g259700
- LOC100305508 (uncharacterized LOC100305508)
- LOC100305574 (uncharacterized LOC100305574)
- LOC100306564 (uncharacterized LOC100306564)
- LOC100499812 (uncharacterized LOC100499812)
- LOC100500345 (uncharacterized LOC100500345)
- LOC100789542 (uncharacterized LOC100789542)
- LOC100791001 (uncharacterized LOC100791001)
- LOC100800807 (uncharacterized LOC100800807)
- LOC100801600 (uncharacterized LOC100801600)
- LOC100809814 (uncharacterized LOC100809814)

Cellular respiration > oxidative phosphorylation > cytochrome c oxidase complex > accessory assembly components (20):
LOC100784443, LOC100526967, LOC100786916, LOC100820168, LOC100787806, LOC100817052, LOC100776773, LOC100787288, LOC100817712, LOC100792907, LOC100817766, LOC100786107, LOC100808360, LOC100778630, LOC100802594, LOC100527673, LOC100814113, LOC100812885, glyma.05g032500, LOC100779570
